Cell wall organisation > lignin > monolignol biosynthesis
Miscanthus sinensis, MapMan bin assignment (PLAZA 5.0)

Identifier: 21.6.1
Parent bin: Cell wall organisation > lignin
Child terms with annotated genes: Cell wall organisation > lignin > monolignol biosynthesis > hydroxycinnamoyl-CoA:quinate/shikimate O-hydroxycinnamoyltransferase (HCT) (2); Cell wall organisation > lignin > monolignol biosynthesis > Cyt-P450 hydroxylase electron supply (5); Cell wall organisation > lignin > monolignol biosynthesis > p-coumaroyl shikimate/quinate 3'-hydroxylase (C3'H) (4); Cell wall organisation > lignin > monolignol biosynthesis > caffeoyl-CoA 3-O-methyltransferase (CCoA-OMT) (12); Cell wall organisation > lignin > monolignol biosynthesis > cinnamoyl-CoA reductase (CCR) (11); Cell wall organisation > lignin > monolignol biosynthesis > ferulate 5-hydroxylase (F5H) (4); Cell wall organisation > lignin > monolignol biosynthesis > caffeic acid O-methyltransferase (COMT) (2); Cell wall organisation > lignin > monolignol biosynthesis > cinnamyl-alcohol dehydrogenase (2); Cell wall organisation > lignin > monolignol biosynthesis > Cyt-P450 hydroxylase scaffold protein (MSBP) (12)

Cell wall organisation > lignin > monolignol biosynthesis > hydroxycinnamoyl-CoA:quinate/shikimate O-hydroxycinnamoyltransferase (HCT) (2):
- Misin07G405600
- Misin08G197400

Cell wall organisation > lignin > monolignol biosynthesis > Cyt-P450 hydroxylase electron supply (5):
Misin13G067500 Misin04G277200 Misin07G147000 Misin12G254900 Misin11G242800

Cell wall organisation > lignin > monolignol biosynthesis > p-coumaroyl shikimate/quinate 3'-hydroxylase (C3'H) (4):
Misin06G294300, Misin16G184900, Misin17G185200, MisinT290600

Cell wall organisation > lignin > monolignol biosynthesis > caffeoyl-CoA 3-O-methyltransferase (CCoA-OMT) (12):
- Misin07G220800
- Misin07G222200
- Misin10G114300
- Misin10G114400
- Misin10G114500
- Misin13G191800
- Misin13G192000
- Misin13G192200
- Misin18G055800
- Misin19G056400
- MisinT354700
- MisinT392600

Cell wall organisation > lignin > monolignol biosynthesis > cinnamoyl-CoA reductase (CCR) (11):
- Misin03G124400
- Misin07G063100
- Misin07G134200
- Misin07G299100
- Misin07G536700
- Misin08G060400
- Misin08G320600
- Misin08G320800
- Misin13G118000
- Misin18G071300
- Misin19G075700

Cell wall organisation > lignin > monolignol biosynthesis > ferulate 5-hydroxylase (F5H) (4):
Misin01G179200, Misin02G177100, Misin04G042100, Misin10G068700

Cell wall organisation > lignin > monolignol biosynthesis > caffeic acid O-methyltransferase (COMT) (2):
- Misin07G166500
- Misin13G030400

Cell wall organisation > lignin > monolignol biosynthesis > cinnamyl-alcohol dehydrogenase (2):
Misin08G068700, Misin07G068900

Cell wall organisation > lignin > monolignol biosynthesis > Cyt-P450 hydroxylase scaffold protein (MSBP) (12):
- Misin01G371000
- Misin07G421700
- Misin01G185300
- Misin02G171200
- Misin01G185200
- Misin08G217400
- Misin18G047900
- Misin01G444800
- Misin08G321400
- Misin02G423500
- Misin07G522500
- Misin02G361400
